AGORA2 Ruminococcus faecis ERR1022432: Vitamin B6 metabolism
Organism: Ruminococcus faecis ERR1022432
7 reactions and 12 genes.

1. Erythrose 4-phosphate dehydrogenase (E4PD), EC 1.2.1.72
   D-Erythrose 4-phosphate + H2O + NAD+ <=> 4-Phospho-D-erythronate + 2 H+ + NADH  (cytosol)
   Genes: ERR1022432.contigs.RAST.CDS.4241 or ERR1022432.contigs.RAST.CDS.3001

2. Pyridoxine biosynthesis glutamine amidotransferase (PLPS), EC 2.4.2.-
   Glyceraldehyde 3-phosphate + L-glutamine + D-ribulose 5-phosphate(2-) => L-glutamate + 3 H2O + H+ + phosphate + Pyridoxal 5-phosphate  (cytosol)
   Genes: (ERR1022432.contigs.RAST.CDS.3615 or ERR1022432.contigs.RAST.CDS.6055) or (ERR1022432.contigs.RAST.CDS.3616 or ERR1022432.contigs.RAST.CDS.6056)

3. O-Phospho-4-hydroxy-L-threonine:2-oxoglutarate aminotransferase (OHPBAT), EC 2.6.1.52
   L-glutamate + 2-Oxo-3-hydroxy-4-phosphobutanoate <=> 2-Oxoglutarate + O-Phospho-4-hydroxy-L-threonine  (cytosol)
   Genes: ERR1022432.contigs.RAST.CDS.7289 or ERR1022432.contigs.RAST.CDS.3515

4. 4-Hydroxy-L-threonine synthase (4HTHRS), EC 4.2.3.1
   H2O + O-Phospho-4-hydroxy-L-threonine => 4-Hydroxy-L-threonine + phosphate  (cytosol)
   Genes: ERR1022432.contigs.RAST.CDS.6084 or ERR1022432.contigs.RAST.CDS.5963

5. Pyridoxamine Kinase (PYDAMK), EC 2.7.1.35
   ATP + Pyridoxamine => ADP + H+ + Pyridoxamine 5-phosphate  (cytosol)
   Genes: ERR1022432.contigs.RAST.CDS.7430 or ERR1022432.contigs.RAST.CDS.5677

6. Pyridoxal Kinase (PYDXK), EC 2.7.1.35
   ATP + Pyridoxal => ADP + H+ + Pyridoxal 5-phosphate  (cytosol)
   Genes: ERR1022432.contigs.RAST.CDS.7430 or ERR1022432.contigs.RAST.CDS.5677

7. Pyridoxine Kinase (PYDXNK), EC 2.7.1.35
   ATP + Pyridoxine => ADP + H+ + Pyridoxine 5-phosphate  (cytosol)
   Genes: ERR1022432.contigs.RAST.CDS.5677 or ERR1022432.contigs.RAST.CDS.7430

Genes: ERR1022432.contigs.RAST.CDS.6084, ERR1022432.contigs.RAST.CDS.5963, ERR1022432.contigs.RAST.CDS.4241, ERR1022432.contigs.RAST.CDS.3001, ERR1022432.contigs.RAST.CDS.7289, ERR1022432.contigs.RAST.CDS.3515, ERR1022432.contigs.RAST.CDS.3615, ERR1022432.contigs.RAST.CDS.6055, ERR1022432.contigs.RAST.CDS.3616, ERR1022432.contigs.RAST.CDS.6056, ERR1022432.contigs.RAST.CDS.7430, ERR1022432.contigs.RAST.CDS.5677